Linoleic acid metabolism - Zeus faber (John dory)
KEGG pathway zfa00591
Organism: Zeus faber (John dory) (Eukaryotes > Animals > Fishes > Zeiformes)
Derived from the reference map by orthology, which does not show that the pathway is active here.
Only part of this genome's gene assignments is listed here.
Class: Metabolism > Lipid metabolism

## Reactions
- Phosphatidylcholine => Linoleate. Phosphatidylcholine + H2O <=> 1-Acyl-sn-glycero-3-phosphocholine + Linoleate (R07064, EC 3.1.1.4). Catalysed by secretory phospholipase A2: pla2g12a (307229205), pla2g10 (307236912); cytosolic phospholipase A2: pla2g4ab (307229021); calcium-independent phospholipase A2: pla2g6 (307228836).
